Nitrogen metabolism - Draconibacterium orientale
KEGG pathway dori00910
Organism: Draconibacterium orientale (Prokaryotes > Bacteria > Bacteroidota > Draconibacterium)
The steps and any description are KEGG's general ones. This genome's genes are matched to them by orthology.
Class: Metabolism > Energy metabolism

Reactions
- Nitrite => Ammonia. Ammonia + 2 H2O + 6 Ferricytochrome c <=> Nitrite + 6 Ferrocytochrome c + 6 H+ (R05712, EC 1.7.2.2). Catalysed by nitrite reductase (cytochrome c-552): nrfA (FH5T_18040); cytochrome c nitrite reductase small subunit: FH5T_18035.
- Carbamoyl phosphate => Carbamate. ATP + Carbamate <=> ADP + Carbamoyl phosphate (R01395, EC 2.7.2.2). Catalysed by carbamate kinase: FH5T_21320.
- Ammonia => L-Glutamine. ATP + L-Glutamate + Ammonia <=> ADP + Orthophosphate + L-Glutamine (R00253, EC 6.3.1.2). Catalysed by glutamine synthetase: FH5T_12285, FH5T_12305, FH5T_12310.
- L-Glutamate <=> Ammonia. L-Glutamate + NADP+ + H2O <=> 2-Oxoglutarate + Ammonia + NADPH + H+ (R00248, EC 1.4.1.13, 1.4.1.4). Catalysed by glutamate dehydrogenase (NADP+): FH5T_05350, FH5T_05415; glutamate synthase (NADPH) large chain: FH5T_09955; glutamate synthase (NADPH) small chain: FH5T_09950, FH5T_11755.
- L-Glutamine => L-Glutamate. 2 L-Glutamate + NADP+ <=> L-Glutamine + 2-Oxoglutarate + NADPH + H+ (R00114, EC 1.4.1.13). Catalysed by glutamate synthase (NADPH) large chain: FH5T_09955; glutamate synthase (NADPH) small chain: FH5T_09950, FH5T_11755.
- Hydroxylamine => Ammonia. Ammonia + NAD+ + H2O <=> Hydroxylamine + NADH + H+ (R00143, EC 1.7.99.1). Catalysed by hydroxylamine reductase: FH5T_07435.
